Path2Models BMID000000141642: Glycerolipid metabolism
Organism: Naegleria gruberi strain NEG-M
10 reactions and 13 genes.
The model assigns no subsystems; reactions are grouped by the KEGG pathway of their KEGG reaction, so a group may be only a fragment of its pathway. Arrows are two-way because the pipeline did not curate directions.

1. acyl-CoA:1,2-diacyl-sn-glycerol O-acyltransferase, EC 2.3.1.20
   CoA + a triacylglycerol ⇌ acyl-CoA + 1,2-diacyl-sn-glycerol  (intracellular)
   Genes: NAEGRDRAFT_80131
   KEGG R02251

2. 1,2-diacyl-sn-glycerol 3-phosphate phosphohydrolase, EC 3.1.3.4, 3.1.3.81
   1,2-diacyl-sn-glycerol + phosphate ⇌ a 1,2-diacylglycerol-3-phosphate + H2O  (intracellular)
   Genes: NAEGRDRAFT_66400 or NAEGRDRAFT_68337
   KEGG R02239

3. acyl-CoA:1-acyl-sn-glycerol-3-phosphate 2-O-acyltransferase, EC 2.3.1.51
   a 1,2-diacylglycerol-3-phosphate + CoA ⇌ 1-acyl-sn-glycerol 3-phosphate + acyl-CoA  (intracellular)
   Genes: NAEGRDRAFT_33112 or NAEGRDRAFT_68665 or NAEGRDRAFT_81823
   KEGG R02241

4. acyl-CoA:sn-glycerol-3-phosphate 1-O-acyltransferase, EC 2.3.1.15
   CoA + 1-acyl-sn-glycerol 3-phosphate ⇌ acyl-CoA + sn-glycerol 3-phosphate(2-)  (intracellular)
   Genes: NAEGRDRAFT_72483 or NAEGRDRAFT_81782
   KEGG R00851

5. ATP:glycerol 3-phosphotransferase, EC 2.7.1.30
   H(+) + sn-glycerol 3-phosphate(2-) + ADP ⇌ ATP + alditol  (intracellular)
   Genes: NAEGRDRAFT_78680
   KEGG R00847

6. sn-glycerol-3-phosphate phosphohydrolase, EC 3.1.3.21
   H2O + sn-glycerol 3-phosphate(2-) ⇌ alditol + phosphate  (intracellular)
   Genes: NAEGRDRAFT_78680
   KEGG R00841

7. ATP:1,2-diacylglycerol 3-phosphotransferase, EC 2.7.1.107
   H(+) + a 1,2-diacylglycerol-3-phosphate + ADP ⇌ ATP + 1,2-diacyl-sn-glycerol  (intracellular)
   Genes: NAEGRDRAFT_66400 or NAEGRDRAFT_68337
   KEGG R02240

8. triacylglycerol acylhydrolase, EC 3.1.1.3, 3.1.1.34, 3.1.1.79
   H2O + a triacylglycerol ⇌ H(+) + 1,2-diacyl-sn-glycerol + fatty acid anion  (intracellular)
   Genes: NAEGRDRAFT_80131
   KEGG R01369, R02250

9. ATP:glycerone phosphotransferase, EC 2.7.1.29
   H(+) + ADP + glycerone phosphate ⇌ ATP + glycerone  (intracellular)
   Genes: NAEGRDRAFT_72653
   KEGG R01011

10. D-Glyceraldehyde:NAD+ oxidoreductase, EC 1.2.1.3
   H2O + D-glyceraldehyde + NAD(+) ⇌ 2 H(+) + NADH(2-) + D-glycerate  (intracellular)
   Genes: NAEGRDRAFT_35633 or NAEGRDRAFT_39494 or NAEGRDRAFT_81202
   KEGG R01752

Genes: NAEGRDRAFT_80131, NAEGRDRAFT_66400, NAEGRDRAFT_68337, NAEGRDRAFT_33112, NAEGRDRAFT_68665, NAEGRDRAFT_81823, NAEGRDRAFT_72483, NAEGRDRAFT_81782, NAEGRDRAFT_72653, NAEGRDRAFT_78680, NAEGRDRAFT_35633, NAEGRDRAFT_39494, NAEGRDRAFT_81202